16S rRNA modification in Halothece sp. PCC 7418

Genome GCF_000317635.1 (Cyanobacteriota); 10 of 16 orthologous groups present.

- RsmA, 16S rRNA A1518 and A1519 N6-dimethyltransferase RsmA/KsgA/DIM1 (COG0030; EC 2.1.1.182): PCC7418_RS09550 (WP_216086733.1, 278 aa)
- RsmB, 16S rRNA C967 or C1407 C5-methylase, RsmB/RsmF family (COG0144; EC 2.1.1.176): PCC7418_RS06945 (WP_015225471.1, 447 aa), PCC7418_RS19405 (WP_015226090.1, 464 aa)
- RsmD, 16S rRNA G966 N2-methylase RsmD (COG0742; EC 2.1.1.171): PCC7418_RS06235 (WP_015225333.1, 182 aa)
- RsmE, 16S rRNA U1498 N3-methylase RsmE (COG1385; EC 2.1.1.193): PCC7418_RS15115 (WP_015227059.1, 251 aa)
- RsmG, 16S rRNA G527 N7-methylase RsmG (COG0357; EC 2.1.1.170): PCC7418_RS01295 (WP_015224370.1, 246 aa)
- RmsH, 16S rRNA C1402 N4-methylase RsmH (COG0275; EC 2.1.1.199): PCC7418_RS02235 (WP_015224546.1, 298 aa)
- RsmI, 16S rRNA C1402 (ribose-2'-O) methylase RsmI (COG0313; EC 2.1.1.198): PCC7418_RS17350 (WP_041596316.1, 278 aa)
- RimM, 16S rRNA maturation factor RimM (COG0806): PCC7418_RS13445 (WP_015226733.1, 190 aa)
- RsuA, 16S rRNA U516 or 23S rRNA U2605 pseudouridylate synthase RsuA (COG1187; EC 5.4.99.19): PCC7418_RS16410 (WP_041596750.1, 253 aa)
- YbeY, 16S rRNA maturation RNase YbeY (COG0319): PCC7418_RS13950 (WP_015226831.1, 163 aa)
Not found in this genome: RsmC (COG2813), IMP4 (COG2136), Nop10 (COG2260), Tsr3 (COG2042), GAR1 (COG3277), RlmE (COG0293)
